A KEGG organism pathway
Organism: Empedobacter falsenii (Prokaryotes > Bacteria > Bacteroidota > Empedobacter)
Genes are placed on KEGG's reference pathway by orthology. The organism may not use every step.
Only part of this genome's gene assignments is listed here.

## Reaction sequence 1 (genes listed for only part of it)
(1) Chorismate <=> Isochorismate (R01717, EC 5.4.4.2). Catalysed by isochorismate synthase: FH779_11555.
(2) Isochorismate => 2-Succinyl-5-enolpyruvyl-6-hydroxy-3-cyclohexene-1-carboxylate. Isochorismate + 2-Oxoglutarate <=> 2-Succinyl-5-enolpyruvyl-6-hydroxy-3-cyclohexene-1-carboxylate + CO2 (R08165, EC 2.2.1.9). Catalysed by 2-succinyl-5-enolpyruvyl-6-hydroxy-3-cyclohexene-1-carboxylate synthase: menD (FH779_10675).
(3) 2-Succinyl-5-enolpyruvyl-6-hydroxy-3-cyclohexene-1-carboxylate => (1R,6R)-6-Hydroxy-2-succinylcyclohexa-2,4-diene-1-carboxylate. Reaction R08166.
(4) (1R,6R)-6-Hydroxy-2-succinylcyclohexa-2,4-diene-1-carboxylate => 2-Succinylbenzoate. 2-Succinylbenzoate + H2O <=> (1R,6R)-6-Hydroxy-2-succinylcyclohexa-2,4-diene-1-carboxylate (R04031, EC 4.2.1.113). Catalysed by o-succinylbenzoate synthase: FH779_04110.
(5) 2-Succinylbenzoate => 2-Succinylbenzoyl-CoA. ATP + 2-Succinylbenzoate + CoA <=> AMP + Diphosphate + 2-Succinylbenzoyl-CoA (R04030, EC 6.2.1.26). Catalysed by o-succinylbenzoate---CoA ligase: FH779_04120.
(6) 2-Succinylbenzoyl-CoA <=> 1,4-Dihydroxy-2-naphthoyl-CoA. 2-Succinylbenzoyl-CoA <=> 1,4-Dihydroxy-2-naphthoyl-CoA + H2O (R07263, EC 4.1.3.36). Catalysed by naphthoate synthase: FH779_11550.
(7) 1,4-Dihydroxy-2-naphthoyl-CoA => 1,4-Dihydroxy-2-naphthoate. 1,4-Dihydroxy-2-naphthoyl-CoA + H2O <=> 1,4-Dihydroxy-2-naphthoate + CoA (R07262, EC 3.1.2.28). Catalysed by 1,4-dihydroxy-2-naphthoyl-CoA hydrolase: FH779_11560.
(8) 1,4-Dihydroxy-2-naphthoate + all-trans-Polyprenyl diphosphate => Demethylmenaquinol. all-trans-Polyprenyl diphosphate + 1,4-Dihydroxy-2-naphthoate <=> Demethylmenaquinol + Diphosphate + CO2 (R10757, EC 2.5.1.74). Catalysed by 1,4-dihydroxy-2-naphthoate polyprenyltransferase: menA (FH779_11500).
(9) Demethylmenaquinol => Menaquinol. Demethylmenaquinol + S-Adenosyl-L-methionine <=> Menaquinol + S-Adenosyl-L-homocysteine (R09736, EC 2.1.1.163). Catalysed by demethylmenaquinone methyltransferase / 2-methoxy-6-polyprenyl-1,4-benzoquinol methylase: ubiE (FH779_12650).

## Further reactions
- 2-Methoxy-6-all-trans-polyprenyl-1,4-benzoquinol => 5-Methoxy-2-methyl-3-(all-trans-polyprenyl)benzene-1,4-diol. S-Adenosyl-L-methionine + 2-Methoxy-6-all-trans-polyprenyl-1,4-benzoquinol <=> S-Adenosyl-L-homocysteine + 5-Methoxy-2-methyl-3-(all-trans-polyprenyl)benzene-1,4-diol (R09737, EC 2.1.1.201). Catalysed by demethylmenaquinone methyltransferase / 2-methoxy-6-polyprenyl-1,4-benzoquinol methylase: ubiE.
- Phylloquinone => Phylloquinol. Phylloquinone + NADH + H+ <=> Phylloquinol + NAD+ (R03816, EC 1.6.5.2). Catalysed by NAD(P)H dehydrogenase (quinone): FH779_05575; NAD(P)H dehydrogenase (quinone): FH779_06450.
- Menaquinone => Menaquinol. Menaquinone + H+ + NADH <=> Menaquinol + NAD+ (R02964, EC 1.6.5.2). Catalysed by NAD(P)H dehydrogenase (quinone): FH779_05575; NAD(P)H dehydrogenase (quinone): FH779_06450.
- 3-(4-Hydroxyphenyl)pyruvate => Homogentisate. 3-(4-Hydroxyphenyl)pyruvate + Oxygen <=> Homogentisate + CO2 (R02521, EC 1.13.11.27). Catalysed by 4-hydroxyphenylpyruvate dioxygenase: hppD (FH779_05810), hppD (FH779_08155).
- 2-Polyprenyl-6-methoxy-1,4-benzoquinone + S-Adenosyl-L-methionine <=> 2-Polyprenyl-3-methyl-6-methoxy-1,4-benzoquinone + S-Adenosyl-L-homocysteine (R08774). Catalysed by demethylmenaquinone methyltransferase / 2-methoxy-6-polyprenyl-1,4-benzoquinol methylase: ubiE.

This pathway is Ubiquinone and other terpenoid-quinone biosynthesis - Empedobacter falsenii.
KEGG pathway efal00130
Class: Metabolism > Metabolism of cofactors and vitamins

Ubiquinone (UQ), also called coenzyme Q, and plastoquinone (PQ) are electron carriers in oxidative phosphorylation and photosynthesis, respectively. The quinoid nucleus of ubiquinone is derived from the shikimate pathway; 4-hydroxybenzoate is directly formed from chorismate in bacteria, while it can be formed from either chorismate or tyrosine in yeast. The following biosynthesis of terpenoid moiety involves reactions of prenylation, decarboxylation, and three hydroxylations alternating with three methylations. The order of these reactions are somewhat different between bacteria and yeast. Phylloquinone (vitamin K1), menaquinone (vitamin K2), and tocopherol (vitamin E) are fat-soluble vitamins. Phylloquinone is a compound present in all photosynthetic plants serving as a cofactor for photosystem I-mediated electron transport. Menaquinone is an obligatory component of the electron-transfer pathway in bacteria.
